Pathway: Taurine and hypotaurine metabolism - Bicyclus anynana (squinting bush brown)
KEGG pathway bany00430
Organism: Bicyclus anynana (squinting bush brown) (Eukaryotes > Animals > Insects > Lepidoptera)
The steps and any description are KEGG's general ones. This genome's genes are matched to them by orthology.
Class: Metabolism > Metabolism of other amino acids

Reactions
* L-Cysteine => 3-Sulfino-L-alanine. L-Cysteine + Oxygen <=> 3-Sulfino-L-alanine (R00893, EC 1.13.11.20). Catalysed by cysteine dioxygenase: 112054455.
* L-Cysteate => Taurine. L-Cysteate <=> Taurine + CO2 (R01682, EC 4.1.1.15, 4.1.1.29). Catalysed by glutamate decarboxylase: Gad1 (112053175); sulfinoalanine decarboxylase / aspartate 1-decarboxylase: black (112044731), 112050668.
* Taurine => 5-L-Glutamyl-taurine. (5-L-Glutamyl)-peptide + Taurine <=> Peptide + 5-L-Glutamyl-taurine (R01687, EC 2.3.2.2). Catalysed by gamma-glutamyltranspeptidase / glutathione hydrolase: 112046252, 128198000; gamma-glutamyltranspeptidase / glutathione hydrolase / leukotriene-C4 hydrolase: 112046210, 112050821.
* 3-Sulfino-L-alanine => Hypotaurine. 3-Sulfino-L-alanine <=> Hypotaurine + CO2 (R02466, EC 4.1.1.15, 4.1.1.29). Catalysed by glutamate decarboxylase: Gad1; sulfinoalanine decarboxylase / aspartate 1-decarboxylase: black, 112050668.
* Cysteamine => Hypotaurine. Cysteamine + Oxygen <=> Hypotaurine (R02467, EC 1.13.11.19). Catalysed by cysteamine dioxygenase: 112053317.

Compounds on the reference map, across all species
Pyruvate; Acetyl-CoA; L-Glutamate; 2-Oxoglutarate; Acetate; L-Alanine; Acetaldehyde; Sulfite; L-Cysteine; Acetyl phosphate; Taurine; L-Cysteate; Hypotaurine; Sulfoacetaldehyde; 3-Sulfino-L-alanine; Cysteamine; Taurocyamine; N-Phosphotaurocyamine; Taurocholate; 2-Hydroxyethanesulfonate; 5-L-Glutamyl-taurine; Aminoacetaldehyde; Sulfoacetate; Sulfoacetyl-CoA

Related pathways
* Cysteine and methionine metabolism; Glutathione metabolism; Pyruvate metabolism; Sulfur metabolism
